# Propanoate metabolism - Leptotrichia buccalis
KEGG pathway lba00640
Organism: Leptotrichia buccalis (Prokaryotes > Bacteria > Fusobacteriota > Leptotrichia)
The steps and any description are KEGG's general ones. This genome's genes are matched to them by orthology.
Class: Metabolism > Carbohydrate metabolism

Reactions:
* Propanoyl phosphate <=> Propanoyl-CoA. Propanoyl-CoA + Orthophosphate <=> Propanoyl phosphate + CoA (R00921, EC 2.3.1.8). Catalysed by phosphate acetyltransferase: Lebu_0327.
* 2-Oxobutanoate <=> Propanoyl-CoA. 2-Oxobutanoate + CoA <=> Propanoyl-CoA + Formate (R06987, EC 2.3.1.54). Catalysed by formate C-acetyltransferase: Lebu_1913.
* Enzyme N6-(dihydrolipoyl)lysine => Enzyme N6-(lipoyl)lysine. Enzyme N6-(dihydrolipoyl)lysine + NAD+ <=> Enzyme N6-(lipoyl)lysine + NADH + H+ (R07618, EC 1.8.1.4). Catalysed by dihydrolipoyl dehydrogenase: Lebu_0545.
* Propanoate <=> Propanoyl phosphate. ATP + Propanoate <=> ADP + Propanoyl phosphate (R01353, EC 2.7.2.1). Catalysed by acetate kinase: Lebu_0328.
* Acetyl-CoA => Malonyl-CoA. ATP + Acetyl-CoA + HCO3- <=> ADP + Orthophosphate + Malonyl-CoA (R00742, EC 6.4.1.2). Catalysed by acetyl-CoA carboxylase, biotin carboxylase subunit: Lebu_1932; acetyl-CoA carboxylase carboxyl transferase subunit alpha: Lebu_1843; acetyl-CoA carboxylase carboxyl transferase subunit beta: Lebu_1844; acetyl-CoA carboxylase biotin carboxyl carrier protein: Lebu_0170, Lebu_1931.
* Hydroxyacetone => Propane-1,2-diol. Propane-1,2-diol + NAD+ <=> Hydroxyacetone + NADH + H+ (R10717, EC 1.1.1.6). Catalysed by glycerol dehydrogenase: Lebu_0722.
* Propane-1,2-diol <=> (S)-Lactaldehyde. Propane-1,2-diol + NAD+ <=> (S)-Lactaldehyde + NADH + H+ (R02257, EC 1.1.1.77). Catalysed by lactaldehyde reductase: Lebu_1790.
* (S)-Lactaldehyde <=> Methylglyoxal. (S)-Lactaldehyde + NAD+ <=> Methylglyoxal + NADH + H+ (R10715, EC 1.1.1.6). Catalysed by glycerol dehydrogenase: Lebu_0722.
